Coenzyme A biosynthesis in Melghiribacillus thermohalophilus

Class: Cofactor biosynthesis. Proteins placed by automatic annotation (unreviewed entries).

Sub-pathway: CoA from (R)-pantothenate
Step 1 of 5: pantothenate kinase (EC 2.7.1.33). Genes: coaA (EDD68_1141, A0A4R3N133)
  (R)-pantothenate + ATP = (R)-4'-phosphopantothenate + ADP + H(+) [RHEA:16373]
Step 3 of 5: phosphopantothenoylcysteine decarboxylase (EC 4.1.1.36); phosphopantothenate--cysteine ligase (CTP) (EC 6.3.2.5). Genes: coaBC (EDD68_101179, A0A4R3ND24)
  N-[(R)-4-phosphopantothenoyl]-L-cysteine + H(+) = (R)-4'-phosphopantetheine + CO2 [RHEA:16793]
  (R)-4'-phosphopantothenate + L-cysteine + CTP = N-[(R)-4-phosphopantothenoyl]-L-cysteine + CMP + diphosphate + H(+) [RHEA:19397]
Step 4 of 5: pantetheine-phosphate adenylyltransferase (EC 2.7.7.3). Genes: coaD (EDD68_101247, A0A4V2V2X6)
  (R)-4'-phosphopantetheine + ATP + H(+) = 3'-dephospho-CoA + diphosphate [RHEA:19801]
Step 5 of 5: dephospho-CoA kinase (EC 2.7.1.24). Genes: coaE (EDD68_10465, A0A4R3N6W4)
  3'-dephospho-CoA + ATP = ADP + CoA + H(+) [RHEA:18245]
